CTP biosynthesis via de novo pathway in Mycobacterium kyorinense

Class: Pyrimidine metabolism. Proteins placed by automatic annotation (unreviewed entries).

Sub-pathway: UDP from UMP (UMPK route)
Step 1 of 1: UMP kinase (EC 2.7.4.22). Genes: pyrH (AWC14_23030, A0A1X1YCB1)
  UMP + ATP = UDP + ADP [RHEA:24400]

Sub-pathway: CTP from UDP
Step 2 of 2: CTP synthase (glutamine hydrolyzing) (EC 6.3.4.2). Genes: pyrG (AWC14_11035, A0A1X1XMC4)
  UTP + L-glutamine + ATP + H2O = CTP + L-glutamate + ADP + phosphate + 2 H(+) [RHEA:26426]
  UTP + NH4(+) + ATP = CTP + ADP + phosphate + 2 H(+) [RHEA:16597]
  L-glutamine + H2O = L-glutamate + NH4(+) [RHEA:15889]
